# D-Amino acid metabolism - Nitrosarchaeum sp. AC2
KEGG pathway nic00470
Organism: Nitrosarchaeum sp. AC2 (Prokaryotes > Archaea > Nitrososphaerota > Nitrosarchaeum)
Derived from the reference map by orthology, which does not show that the pathway is active here.
Class: Metabolism > Metabolism of other amino acids

Reactions:
  D-Glutamine => D-Glutamate. D-Glutamine + H2O <=> D-Glutamate + Ammonia (R01579, EC 3.5.1.2). Catalysed by phosphoribosylformylglycinamidine synthase subunit PurQ / glutaminase: DSQ20_05240.
  L-Glutamate <=> D-Glutamate (R00260, EC 5.1.1.3). Catalysed by glutamate racemase: DSQ20_00340.
